[NiFe] hydrogenase maturation in Clostridium luticellarii

Class: Protein modification. Proteins placed by automatic annotation (unreviewed entries).

Member. Genes: hypF (CLLU_30660, A0A2T0BCU4)
  C-terminal L-cysteinyl-[HypE protein] + carbamoyl phosphate + ATP + H2O = C-terminal S-carboxamide-L-cysteinyl-[HypE protein] + AMP + phosphate + diphosphate + H(+) [RHEA:55636]
